Pyrimidine metabolism - Metamycoplasma alkalescens
KEGG pathway mala00240
Organism: Metamycoplasma alkalescens (Prokaryotes > Bacteria > Mycoplasmatota > Metamycoplasma)
Projected from a reference pathway through KEGG orthologs, so not all of it need apply to this organism.
Class: Metabolism > Nucleotide metabolism

## Reactions
  UMP <=> UDP. ATP + UMP <=> ADP + UDP (R00158, EC 2.7.4.22). Catalysed by uridylate kinase: pyrH_1 (NCTC10135_01039).
  Uracil => UMP. UMP + Diphosphate <=> Uracil + 5-Phospho-alpha-D-ribose 1-diphosphate (R00966, EC 2.4.2.9). Catalysed by uracil phosphoribosyltransferase: upp (NCTC10135_01204).
  Uridine <=> Uracil. Uridine + Orthophosphate <=> Uracil + alpha-D-Ribose 1-phosphate (R01876, EC 2.4.2.2). Catalysed by pyrimidine-nucleoside phosphorylase: deoA (NCTC10135_01206), pdp_2 (NCTC10135_01208).
  Deoxyuridine => dUMP. ATP + Deoxyuridine <=> ADP + dUMP (R02099, EC 2.7.1.21). Catalysed by thymidine kinase: tdk (NCTC10135_00729).
  Deoxyuridine <=> Uracil. Deoxyuridine + Orthophosphate <=> Uracil + 2-Deoxy-D-ribose 1-phosphate (R02484, EC 2.4.2.2, 2.4.2.4). Catalysed by pyrimidine-nucleoside phosphorylase: deoA, pdp_2; thymidine phosphorylase: pdp_1 (NCTC10135_01207).
  Thymidine => dTMP. ATP + Thymidine <=> ADP + dTMP (R01567, EC 2.7.1.21). Catalysed by thymidine kinase: tdk.
  Thymidine <=> Thymine + 2-Deoxy-D-ribose 1-phosphate. Thymidine + Orthophosphate <=> Thymine + 2-Deoxy-D-ribose 1-phosphate (R01570, EC 2.4.2.2, 2.4.2.4). Catalysed by pyrimidine-nucleoside phosphorylase: deoA, pdp_2; thymidine phosphorylase: pdp_1.
  Cytosine <=> Cytidine. Cytidine + Orthophosphate <=> Cytosine + alpha-D-Ribose 1-phosphate (R02296, EC 2.4.2.2). Catalysed by pyrimidine-nucleoside phosphorylase: deoA, pdp_2.
  Deoxycytidine => Deoxyuridine. Deoxycytidine + H2O <=> Deoxyuridine + Ammonia (R02485, EC 3.5.4.5). Catalysed by cytidine deaminase: cdd (NCTC10135_00392).
  Cytidine => Uridine. Cytidine + H2O <=> Uridine + Ammonia (R01878, EC 3.5.4.5). Catalysed by cytidine deaminase: cdd.
  P1,P4-Bis(5'-uridyl) tetraphosphate => UTP. P1,P4-Bis(5'-uridyl) tetraphosphate + H2O <=> UTP + UMP (R00969, EC 3.6.1.17). Catalysed by bis(5'-nucleosidyl)-tetraphosphatase: NCTC10135_00815.
